# Mismatch repair - Cynoglossus semilaevis (tongue sole)
KEGG pathway csem03430
Organism: Cynoglossus semilaevis (tongue sole) (Eukaryotes > Animals > Fishes > other Teleostei)
The steps and any description are KEGG's general ones. This genome's genes are matched to them by orthology.
Class: Genetic Information Processing > Replication and repair

[Genes]
* pold1 (103392978): LOW QUALITY PROTEIN: DNA polymerase delta catalytic subunit [K02327; EC 2.7.7.7]
* pold2 (103398037): DNA polymerase delta subunit 2 [K02328]
* ssbp1 (103382599): single-stranded DNA-binding protein, mitochondrial [K03111]
* pold3 (103396796): DNA polymerase delta subunit 3 isoform X2 [K03504]
* pold4 (103384327): DNA polymerase delta subunit 4 isoform X1 [K03505]
* pcna (103397789): proliferating cell nuclear antigen [K04802]
* rpa1 (103378238): replication protein A 70 kDa DNA-binding subunit [K07466]
* 103395242: replication protein A 70 kDa DNA-binding subunit-like isoform X1 [K07466]
* mlh1 (103391348): DNA mismatch repair protein Mlh1 [K08734]
* msh2 (103381539): DNA mismatch repair protein Msh2 isoform X1 [K08735]
* msh3 (103397624): DNA mismatch repair protein Msh3 isoform X1 [K08736]
* msh6 (103387561): LOW QUALITY PROTEIN: DNA mismatch repair protein Msh6 [K08737]
* mlh3 (103399485): DNA mismatch repair protein Mlh3 isoform X2 [K08739]
* rpa2 (103387890): replication protein A 32 kDa subunit isoform X1 [K10739]
* exo1 (103387730): exonuclease 1 [K10746; EC 3.1.-.-]
* lig1 (103396815): DNA ligase 1 [K10747; EC 6.5.1.1, 6.5.1.6, 6.5.1.7]
* rfc1 (103383674): replication factor C subunit 1 isoform X1 [K10754]
* rfc2 (103384450): replication factor C subunit 2 [K10755]
* rfc4 (103398523): replication factor C subunit 4 [K10755]
* rfc3 (103395227): replication factor C subunit 3 [K10756]
* rfc5 (103397854): replication factor C subunit 5 [K10756]
* pms2 (103382340): mismatch repair endonuclease PMS2 [K10858]
